Path2Models BMID000000141329: Phenylalanine, tyrosine and tryptophan biosynthesis
Organism: Nectria haematococca (strain 77-13-4 / ATCC MYA-4622 / FGSC 9596 / MPVI)
25 reactions and 22 genes.
The model assigns no subsystems; reactions are grouped by the KEGG pathway of their KEGG reaction, so a group may be only a fragment of its pathway. Arrows are two-way because the pipeline did not curate directions.

1. L-tyrosine:2-oxoglutarate aminotransferase, EC 2.6.1.1, 2.6.1.5, 2.6.1.57, 2.6.1.9
   2-oxoglutarate + L-tyrosine zwitterion ⇌ 3-(4-hydroxyphenyl)pyruvate + L-glutamate  (intracellular)
   Genes: NECHADRAFT_51829 or NECHADRAFT_74483 or NECHADRAFT_58177 or NECHADRAFT_80162 or NECHADRAFT_66637
   KEGG R00734

2. Prephenate:NADP+ oxidoreductase(decarboxylating), EC 1.3.1.13, 1.3.1.43
   CO(2) + 3-(4-hydroxyphenyl)pyruvate + NADPH ⇌ NADP(+) + prephenate  (intracellular)
   Genes: NECHADRAFT_62071 or NECHADRAFT_59514 or NECHADRAFT_73868
   KEGG R01730

3. Shikimate:NADP+ 3-oxidoreductase, EC 1.1.1.25, 1.1.1.282
   H(+) + NADPH + 3-Dehydroshikimate ⇌ NADP(+) + shikimate  (intracellular)
   Genes: NECHADRAFT_47780
   KEGG R02413

4. ATP:shikimate 3-phosphotransferase, EC 2.7.1.71
   H(+) + 3-phosphoshikimate + ADP ⇌ ATP + shikimate  (intracellular)
   Genes: NECHADRAFT_47780
   KEGG R02412

5. Shikimate:pyrroloquinoline-quinone 3-oxidoreductase, EC 1.1.5.8, 1.1.99.25
   3-Dehydroshikimate + pyrroloquinoline quinol(3-) ⇌ pyrroloquinoline quinone + shikimate  (intracellular)
   Genes: NECHADRAFT_47780
   KEGG R02415

6. shikimate:NAD+ 3-oxidoreductase, EC 1.1.1.-, 1.1.1.25, 1.1.1.282
   H(+) + NADH(2-) + 3-Dehydroshikimate ⇌ shikimate + NAD(+)  (intracellular)
   Genes: NECHADRAFT_47780
   KEGG R06847

7. L-phenylalanine:NAD+ oxidoreductase (deaminating), EC 1.4.1.20, 1.4.1.9
   H2O + NAD(+) + L-phenylalanine ⇌ H(+) + NADH(2-) + NH4(+) + keto-phenylpyruvate  (intracellular)
   Genes: NECHADRAFT_51829 or NECHADRAFT_58177 or NECHADRAFT_66637 or NECHADRAFT_74483 or NECHADRAFT_80162
   KEGG R00688

8. Prephenate:NAD+ oxidoreductase(decarboxylating), EC 1.3.1.12, 1.3.1.43, 1.3.1.52
   prephenate + NAD(+) ⇌ NADH(2-) + CO(2) + 3-(4-hydroxyphenyl)pyruvate  (intracellular)
   Genes: NECHADRAFT_62071 or NECHADRAFT_59514 or NECHADRAFT_73868
   KEGG R01728

9. L-Tyrosine:oxygen oxidoreductase (deaminating), EC 1.4.3.2
   H(+) + H2O + dioxygen + L-tyrosine zwitterion ⇌ H(+) + NH4(+) + 3-(4-hydroxyphenyl)pyruvate + hydrogen peroxide  (intracellular)
   Genes: NECHADRAFT_51829 or NECHADRAFT_58177 or NECHADRAFT_66637 or NECHADRAFT_74483 or NECHADRAFT_80162
   KEGG R00729

10. L-tyrosine:pyruvate aminotransferase, EC 2.6.1.58
   pyruvate + L-tyrosine zwitterion ⇌ 3-(4-hydroxyphenyl)pyruvate + L-alanine zwitterion  (intracellular)
   Genes: NECHADRAFT_51829 or NECHADRAFT_58177 or NECHADRAFT_66637 or NECHADRAFT_74483 or NECHADRAFT_80162
   KEGG R09254

11. L-phenylalanine:pyruvate aminotransferase, EC 2.6.1.58
   pyruvate + L-phenylalanine ⇌ keto-phenylpyruvate + L-alanine zwitterion  (intracellular)
   Genes: NECHADRAFT_51829 or NECHADRAFT_58177 or NECHADRAFT_66637 or NECHADRAFT_74483 or NECHADRAFT_80162
   KEGG R00692

12. L-Phenylalanine:2-oxoglutarate aminotransferase, EC 2.6.1.1, 2.6.1.24, 2.6.1.42, 2.6.1.5, 2.6.1.57, 2.6.1.58, 2.6.1.60, 2.6.1.7, 2.6.1.9
   2-oxoglutarate + L-phenylalanine ⇌ keto-phenylpyruvate + L-glutamate  (intracellular)
   Genes: NECHADRAFT_51829 or NECHADRAFT_74483 or NECHADRAFT_66637 or NECHADRAFT_58177 or NECHADRAFT_80162
   KEGG R00694

13. Chorismate pyruvate-lyase (amino-accepting), EC 4.1.3.27
   H(+) + anthranilate + pyruvate + L-glutamate ⇌ chorismate(2-) + L-glutamine zwitterion  (intracellular)
   Genes: NECHADRAFT_93073 or NECHADRAFT_95521
   KEGG R00986

14. 5-O-(1-Carboxyvinyl)-3-phosphoshikimate phosphate-lyase (chorismate-forming), EC 4.2.3.5
   chorismate(2-) + phosphate ⇌ 5-O-(1-carboxylatovinyl)-3-phosphonatoshikimate  (intracellular)
   Genes: NECHADRAFT_61025
   KEGG R01714

15. Phosphoenolpyruvate:3-phosphoshikimate 5-O-(1-carboxyvinyl)-transferase, EC 2.5.1.19
   3-phosphoshikimate + phosphoenolpyruvate ⇌ 5-O-(1-carboxylatovinyl)-3-phosphonatoshikimate + phosphate  (intracellular)
   Genes: NECHADRAFT_47780
   KEGG R03460

16. chorismate pyruvate-lyase (amino-accepting; anthranilate-forming), EC 4.1.3.27
   H(+) + anthranilate + H2O + pyruvate ⇌ NH4(+) + chorismate(2-)  (intracellular)
   Genes: NECHADRAFT_93073 or NECHADRAFT_95521
   KEGG R00985

17. Chorismate pyruvatemutase, EC 5.4.99.5
   chorismate(2-) ⇌ prephenate  (intracellular)
   Genes: NECHADRAFT_91158
   KEGG R01715

18. L-Phenylalanine:oxygen oxidoreductase (deaminating), EC 1.4.3.2
   H2O + dioxygen + L-phenylalanine ⇌ NH4(+) + keto-phenylpyruvate + hydrogen peroxide  (intracellular)
   Genes: NECHADRAFT_51829 or NECHADRAFT_58177 or NECHADRAFT_66637 or NECHADRAFT_74483 or NECHADRAFT_80162
   KEGG R00689

19. 1-(2-Carboxyphenylamino)-1-deoxy-D-ribulose-5-phosphate carboxy-lyase(cyclizing), EC 4.1.1.48
   H(+) + 1-(2-carboxylatophenylamino)-1-deoxy-D-ribulose 5-phosphate(3-) ⇌ CO(2) + H2O + (1S,2R)-1-C-(indol-3-yl)glycerol 3-phosphate(2-)  (intracellular)
   Genes: NECHADRAFT_95521
   KEGG R03508

20. L-serine hydro-lyase [adding 1-C-(indol-3-yl)glycerol 3-phosphate; L-tryptophan and glyceraldehyde-3-phosphate-forming], EC 4.2.1.20
   H2O + D-glyceraldehyde 3-phosphate + L-tryptophan zwitterion ⇌ L-serine + (1S,2R)-1-C-(indol-3-yl)glycerol 3-phosphate(2-)  (intracellular)
   Genes: NECHADRAFT_60884
   KEGG R02722

21. Phosphoenolpyruvate:D-erythrose-4-phosphate C-(1-carboxyvinyl)transferase (phosphate hydrolysing, 2-carboxy-2-oxoethyl-forming), EC 2.5.1.54, 4.1.2.15
   H2O + D-erythrose 4-phosphate(2-) + phosphoenolpyruvate ⇌ 7-phospho-2-dehydro-3-deoxy-D-arabino-heptonate + phosphate  (intracellular)
   Genes: NECHADRAFT_30012 or NECHADRAFT_74920 or NECHADRAFT_77492
   KEGG R01826

22. 2-Dehydro-3-deoxy-D-arabino-heptonate 7-phosphate phosphate-lyase (cyclyzing), EC 4.2.3.4, 4.6.1.3
   (-)-3-dehydroquinate + phosphate ⇌ 7-phospho-2-dehydro-3-deoxy-D-arabino-heptonate  (intracellular)
   Genes: NECHADRAFT_47780 or NECHADRAFT_48307
   KEGG R03083

23. N-(5-Phospho-D-ribosyl)anthranilate:pyrophosphate phosphoribosyl-transferase, EC 2.4.2.18
   anthranilate + 5-phosphoribosyl diphosphate ⇌ diphosphate(3-) + N-(5-phosphonato-beta-D-ribosyl)anthranilate  (intracellular)
   Genes: NECHADRAFT_31263
   KEGG R01073

24. N-(5-Phospho-beta-D-ribosyl)anthranilate ketol-isomerase, EC 5.3.1.24
   N-(5-phosphonato-beta-D-ribosyl)anthranilate ⇌ 1-(2-carboxylatophenylamino)-1-deoxy-D-ribulose 5-phosphate(3-)  (intracellular)
   Genes: NECHADRAFT_95521
   KEGG R03509

25. 3-Dehydroquinate hydro-lyase, EC 4.2.1.10
   H2O + 3-Dehydroshikimate ⇌ (-)-3-dehydroquinate  (intracellular)
   Genes: NECHADRAFT_47780 or NECHADRAFT_51144 or NECHADRAFT_57823 or NECHADRAFT_93461
   KEGG R03084

Genes: NECHADRAFT_51829, NECHADRAFT_74483, NECHADRAFT_58177, NECHADRAFT_80162, NECHADRAFT_66637, NECHADRAFT_60884, NECHADRAFT_30012, NECHADRAFT_74920, NECHADRAFT_77492, NECHADRAFT_61025, NECHADRAFT_95521, NECHADRAFT_31263, NECHADRAFT_93073, NECHADRAFT_91158, NECHADRAFT_62071, NECHADRAFT_59514, NECHADRAFT_73868, NECHADRAFT_47780, NECHADRAFT_51144, NECHADRAFT_57823, NECHADRAFT_93461, NECHADRAFT_48307